MapMan bin: External stimuli response > pathogen > defense mechanisms > pathogen polygalacturonase inhibitor (PGIP)
Species: Cucumis sativus
Database: MapMan bin assignment (MapMan store resource 536)
Identifier: 26.9.3.4
Parent bin: External stimuli response > pathogen > defense mechanisms

Genes assigned to this bin (2):
- csav3_4g005640
- csav3_4g010610
